Organism: Lonicera japonica
Source: MapMan bin assignment (PLAZA 5.0)

Genes assigned to this bin (5):
Lj1P1237T32, Lj2P263T25, Lj7C439T1, Lj8A726T44, Lj9A704T73

MapMan bin: Cytoskeleton organisation > microfilament network > myosin microfilament-based motor protein activities > myosin adaptor protein (MadB)
Identifier: 20.2.4.5
Parent bin: Cytoskeleton organisation > microfilament network > myosin microfilament-based motor protein activities
